Dimethylallyl diphosphate biosynthesis in Clostridium chauvoei JF4335

Class: Isoprenoid biosynthesis. Proteins placed by automatic annotation (unreviewed entries).

Sub-pathway: dimethylallyl diphosphate from (2E)-4-hydroxy-3-methylbutenyl diphosphate
Step 1 of 1: 4-hydroxy-3-methylbut-2-enyl diphosphate reductase (EC 1.17.7.4). Genes: ispH (CCH01_13790, S6F9L7)
  isopentenyl diphosphate + 2 oxidized [2Fe-2S]-[ferredoxin] + H2O = (2E)-4-hydroxy-3-methylbut-2-enyl diphosphate + 2 reduced [2Fe-2S]-[ferredoxin] + 2 H(+) [RHEA:24488]
  dimethylallyl diphosphate + 2 oxidized [2Fe-2S]-[ferredoxin] + H2O = (2E)-4-hydroxy-3-methylbut-2-enyl diphosphate + 2 reduced [2Fe-2S]-[ferredoxin] + 2 H(+) [RHEA:24825]
